EMBL GEMs Hydrogenophaga intermedia S1: Putative Transporters
Organism: Hydrogenophaga intermedia S1
3 reactions.
The model file names no subsystems; reactions are grouped by the subsystem or pathway that their identifiers have in BiGG, VMH, KEGG or MetaCyc, so a group may be only a fragment of its pathway.

reaction | equation | compartment | EC | gene rule | PMID
CYNTt2: Cyanate transport via proton symport | Cyanate [extracellular space] + H+ [extracellular space] → Cyanate [cytosol] + H+ [cytosol] | several | - | - | -
GALCTt2r: D-galactarte transport via proton symport, reversible | D-Galactarate [extracellular space] + H+ [extracellular space] ⇌ D-Galactarate [cytosol] + H+ [cytosol] | several | - | - | -
GLCRt2r: D-glucarate transport via proton symport, reversible | D-Glucarate [extracellular space] + H+ [extracellular space] ⇌ D-Glucarate [cytosol] + H+ [cytosol] | several | - | - | -